Protoporphyrin-IX biosynthesis in Psychrobacter frigidicola

Class: Porphyrin-containing compound metabolism. Proteins placed by automatic annotation (unreviewed entries).

Sub-pathway: 5-aminolevulinate from L-glutamyl-tRNA(Glu)
Step 1 of 2: glutamyl-tRNA reductase (EC 1.2.1.70). Genes: hemA (ES754_07960, A0A5C7A141)
  (S)-4-amino-5-oxopentanoate + tRNA(Glu) + NADP(+) = L-glutamyl-tRNA(Glu) + NADPH + H(+) [RHEA:12344]
Step 2 of 2: glutamate-1-semialdehyde 2,1-aminomutase (EC 5.4.3.8). Genes: hemL (ES754_07855, A0A5C7A2S1)
  (S)-4-amino-5-oxopentanoate = 5-aminolevulinate [RHEA:14265]

Sub-pathway: coproporphyrinogen-III from 5-aminolevulinate
Step 1 of 4: porphobilinogen synthase (EC 4.2.1.24). Genes: hemB (ES754_00115, A0A5C7A480)
  2 5-aminolevulinate = porphobilinogen + 2 H2O + H(+) [RHEA:24064]
Step 2 of 4: hydroxymethylbilane synthase (EC 2.5.1.61). Genes: hemC (ES754_07460, A0A5C7A2F4)
  4 porphobilinogen + H2O = hydroxymethylbilane + 4 NH4(+) [RHEA:13185]
Step 4 of 4: uroporphyrinogen decarboxylase (EC 4.1.1.37). Genes: hemE (ES754_04635, A0A5C7A971)
  uroporphyrinogen III + 4 H(+) = coproporphyrinogen III + 4 CO2 [RHEA:19865]

Sub-pathway: protoporphyrinogen-IX from coproporphyrinogen-III (AdoMet route)
Step 1 of 1: coproporphyrinogen dehydrogenase (EC 1.3.98.3). Genes: hemN (ES754_06760, A0A5C7A7L8)
  coproporphyrinogen III + 2 S-adenosyl-L-methionine = protoporphyrinogen IX + 2 5'-deoxyadenosine + 2 L-methionine + 2 CO2 [RHEA:15425]

Sub-pathway: protoporphyrinogen-IX from coproporphyrinogen-III (O2 route)
Step 1 of 1: coproporphyrinogen oxidase (EC 1.3.3.3). Genes: hemF (ES754_08230, A0A5C7A5A5)
  coproporphyrinogen III + O2 + 2 H(+) = protoporphyrinogen IX + 2 CO2 + 2 H2O [RHEA:18257]

Sub-pathway: protoporphyrin-IX from protoporphyrinogen-IX
Step 1 of 1. Genes: hemJ (ES754_09350, A0A5C6ZZU0)
  protoporphyrinogen IX + 3 A = protoporphyrin IX + 3 AH2 [RHEA:62000]
